# Cadherin signaling - Tigriopus californicus (tidepool copepod)
KEGG pathway tcf04519
Organism: Tigriopus californicus (tidepool copepod) (Eukaryotes > Animals > other Arthropods > Crustaceans)
Derived from the reference map by orthology, which does not show that the pathway is active here.
Only part of this genome's gene assignments is listed here.

## Interactions and regulation (reference wiring, genes placed by orthology)
The complex of Abi + Hem + Sra-1 activates Arpc5 group (Arpc5, Arpc4, Arpc1, Arp3, Arp2, Arpc2).
Arpc5 group activates 131885791 [ACTB_G1].
131881949 [WNT4]/131886298 [WNT5] activates the complex of 131878457 [LRP5_6] + 131890159 [FZD5_8]/131885003 [FZD1_7]/131886861 [FZD4].
The complex of 131878457 [LRP5_6] + 131890159 [FZD5_8]/131885003 [FZD1_7]/131886861 [FZD4] activates 131882729 [DVL].
p120ctn activates Vav.
Vav activates 131883916 [RAC1]/131886178 [RAC3].
alpha-Cat inhibits IKKbeta.
IKKbeta activates 131887966 [NFKBIA] by phosphorylation.
p120ctn activates RhoGAPp190.
alpha-Cat binds 131884459 [AJUBA], 131885791 [ACTB_G1] and Actn/131880764 [AF6].
alpha-Cat activates the complex of kibra + Mer.
131884459 [AJUBA] indirectly activates the complex of scalloped + 131878645 [YAP1].
131884459 [AJUBA] inhibits the complex of wts + mats.
The complex of wts + mats inhibits the complex of scalloped + 131878645 [YAP1] by phosphorylation.
Actn/131880764 [AF6] binds 131885791 [ACTB_G1].
kibra activates the complex of wts + mats.
Tao activates lic by phosphorylation.
lic activates 131877164 [P38] by phosphorylation.
131877164 [P38] activates Tao.
Egfr indirectly activates Ras85D/131882258 [MRAS].
131878944 [MAP2K1] activates rl/131877734 [ERK] by phosphorylation.
The complex of Abi + Hem + Sra-1 activates Arpc5 group.
131885791 [ACTB_G1] indirectly activates 131879139 [GABRR] group (131879139 [GABRR], 131877987 [GABRA], 131877610 [GABRB], 131878791 [GABRB]).
Sur-8 activates Ras85D/131882258 [MRAS].
131892028 [PCDH15] binds the complex of 131882797 [TMIE] + 131890722 [TMC] + 131879012 [CIB2].
Sans binds ck.
131881949 [WNT4]/131886298 [WNT5] activates the complex of 131878457 [LRP5_6] + 131890159 [FZD5_8]/131885003 [FZD1_7]/131886861 [FZD4].
ds binds ft.
131893656 [CELSR1] binds 131893656 [CELSR1].
kug binds Abi/Hem/Sra-1.
131886298 [WNT5] activates the complex of 131893656 [CELSR1] + 131890159 [FZD5_8]/131885003 [FZD1_7]/131886861 [FZD4].
The complex of 131893656 [CELSR1] + 131890159 [FZD5_8]/131885003 [FZD1_7]/131886861 [FZD4] activates the complex of 131882729 [DVL] + 131880442 [ANKRD6].
The complex of 131882729 [DVL] + 131880442 [ANKRD6] activates DAAM.
The complex of 131882729 [DVL] + 131880442 [ANKRD6] indirectly activates 131883916 [RAC1]/131886178 [RAC3].
131883916 [RAC1]/131886178 [RAC3] indirectly activates bsk.

## Genes
131881949: wingless-type MMTV integration site family, member 4 [K00408]
131886298: wingless-type MMTV integration site family, member 5 [K00444]
131882729: segment polarity protein dishevelled [K02353]
131886861: frizzled 4 [K02354]
131890159: frizzled 5/8 [K02375]
131885003: frizzled 1/7 [K02432]
131878457: low density lipoprotein receptor-related protein 5/6 [K03068]
Egfr (131884427): epidermal growth factor receptor [K04361; EC 2.7.10.1]
131878944: mitogen-activated protein kinase kinase 1 [K04368; EC 2.7.12.2]
131877734: mitogen-activated protein kinase 1-like [K04371; EC 2.7.11.24]
rl (131886420): mitogen-activated protein kinase 1-like isoform X1 [K04371; EC 2.7.11.24]
131883916: rho-related protein racF2-like [K04392]
Tao (131886249): thousand and one amino acid protein kinase [K04429; EC 2.7.11.1]
lic (131881174): mitogen-activated protein kinase kinase 3 [K04432; EC 2.7.12.2]
bsk (131892130): mitogen-activated protein kinase 8/9/10 (c-Jun N-terminal kinase) [K04440; EC 2.7.11.24]
131877164: p38 MAP kinase [K04441; EC 2.7.11.24]
IKKbeta (131887932): inhibitor of nuclear factor kappa-B kinase subunit alpha [K04467; EC 2.7.11.10]
nej (131877348): E1A/CREB-binding protein [K04498; EC 2.3.1.48]
131877112: prickle [K04511]
DAAM (131883165): dishevelled associated activator of morphogenesis [K04512]
Psn (131886972): presenilin 2 [K04522; EC 3.4.23.-]
131893656: cadherin EGF LAG seven-pass G-type receptor 1 [K04600]
131887966: NF-kappa-B inhibitor alpha [K04734]
131879350: RYK receptor-like tyrosine kinase [K05128; EC 2.7.10.1]
131877987: gamma-aminobutyric acid receptor subunit alpha-3-like [K05175]
131877610: gamma-aminobutyric acid receptor subunit beta-like isoform X1 [K05181]
131878791: gamma-aminobutyric acid receptor subunit beta-like [K05181]
131879139: gamma-aminobutyric acid receptor subunit rho [K05190]
alpha-Cat (131878779): catenin alpha [K05691]
131885791: actin, clone 403 [K05692]
Actn (131884386): actinin alpha 1/4 [K05699]
131880764: afadin [K05702]
Fak (131884480): focal adhesion kinase 1 [K05725; EC 2.7.10.2]
Vav (131882922): protein vav-like isoform X1 [K05730]
RhoGAPp190 (131887143): glucocorticoid receptor DNA-binding factor 1 [K05732]
Sra-1 (131878362): cytoplasmic FMR1 interacting protein [K05749]
Hem (131879753): NCK-associated protein 1 [K05750]
Abi (131880130): abl interactor 2 [K05751]
Arpc5 (131888150): actin related protein 2/3 complex, subunit 5 [K05754]
Arpc4 (131886989): actin related protein 2/3 complex, subunit 4 [K05755]
Arpc1 (131887681): actin related protein 2/3 complex, subunit 1A/1B [K05757]
Arpc2 (131884649): actin related protein 2/3 complex, subunit 2 [K05758]
pen-2 (131889008): presenilin enhancer 2 [K06170]
Nct (131893010): nicastrin [K06171]
aph-1 (131886418): gamma-secretase subunit APH-1 [K06172]
131879770: uncharacterized protein LOC131879770 [K06269; EC 3.1.3.16]
131887227: serine/threonine-protein phosphatase alpha-2 isoform [K06269; EC 3.1.3.16]
131889762: serine/threonine-protein phosphatase PP1-beta catalytic subunit [K06269; EC 3.1.3.16]
14-3-3epsilon (131886413): 14-3-3 protein epsilon [K06630]
mats (131892371): MOB kinase activator 1 [K06685]
131892307: disintegrin and metalloproteinase domain-containing protein 10-like [K06704; EC 3.4.24.81]
Ras85D (131893151): GTPase KRas [K07827]
131882258: Ras-related protein M-Ras [K07831]
131886178: Ras-related C3 botulinum toxin substrate 3 [K07861]
wts (131881288): serine/threonine-protein kinase LATS1/2 [K08791; EC 2.7.11.1]
CkIalpha (131885178): casein kinase 1, alpha [K08957; EC 2.7.11.1]
scalloped (131878387): transcriptional enhancer factor [K09448]
ck (131879850): myosin VIIa [K10359]
131892028: protocadherin-15 [K16500]
kug (131887692): protocadherin Fat 1/3 [K16506]
ds (131877926): protocadherin-16/23 [K16507]
ft (131878131): protocadherin Fat 4 [K16669]
131884459: LIM domain-containing protein [K16682]
Mer (131889385): merlin [K16684]
kibra (131877482): protein KIBRA [K16685]
131878645: transcriptional coactivator YAP1 [K16687]
Arp2 (131888647): actin-related protein 2 [K17260]
Arp3 (131885596): actin-related protein 3 [K18584]
Sur-8 (131893683): leucine-rich repeat protein SHOC2 [K19613]
131880442: ankyrin repeat domain-containing protein 6 [K21435]
Sans (131880252): Usher syndrome type-1G protein [K21878]
131890722: transmembrane channel-like protein [K21988]
p120ctn (131886133): catenin delta-2 [K23491]
131879012: calcium and integrin-binding protein 2 [K23837]
131882797: transmembrane inner ear expressed protein [K23907]
